# Cell cycle organisation > organelle division > plastid division > regulatory protein (GC1/SulA)

Organism: Olea europaea
Source: MapMan bin assignment (PLAZA 5.0)

Genes assigned to this bin (1):
- Oeu055635.1

Identifier: 13.6.1.5
Parent bin: Cell cycle organisation > organelle division > plastid division
